Vitamin A Deficiency (SMP0125788)

Organism: Homo sapiens
Category: Metabolite Pathway / Disease

Description:
Vitamin A deficiency can be caused by many causes. A defect in the BCMO1 gene which codes for beta,beta-carotene 15,15’-monooxygenase is one of them. Beta,beta-carotene 15,15’-monooxygenase catalyzes the chemical reaction where the two substrates are beta-carotene and O2, whereas its product is retinal. A defect in this enzyme results in decrease of levels of retinal and vitamin A in serum; Signs and symptoms include night blindness, poor adaptation to darkness, dry skin and hair.

Reactions among these elements:
1. 11-cis-Retinaldehyde + NAD => Retinal + NADH; catalysed by Alcohol dehydrogenase 1A (ADH1A)
2. 11-cis-Retinaldehyde => Retinal; catalysed by Retinol dehydrogenase 12 (RDH12), Retinol dehydrogenase 16 (RDH16), Dehydrogenase/reductase SDR family member 9 (DHRS9)
3. 11-cis-Retinaldehyde + NADP => Retinal + NADPH; catalysed by Dehydrogenase/reductase SDR family member 4 (DHRS4), Retinol dehydrogenase 8 (RDH8), Short-chain dehydrogenase/reductase 3 (DHRS3)
4. 11-cis-Retinaldehyde + NADP => 11-cis-Retinol + NADPH; catalysed by Retinol dehydrogenase 11 (RDH11)
5. 11-cis-Retinol + PC(24:1(15Z)/15:0) => Retinyl palmitate + Glycerophosphocholine; catalysed by Lecithin retinol acyltransferase (LRAT)
6. 11-cis-Retinol + Acetyl-CoA => Retinyl palmitate + Coenzyme A; catalysed by Acyl-CoA wax alcohol acyltransferase 1 (AWAT1), Diacylglycerol O-acyltransferase 1 (DGAT1)
7. 9-cis-Retinol + NADP => 9-cis-Retinal + NADPH; catalysed by Retinol dehydrogenase 11 (RDH11), Dehydrogenase/reductase SDR family member 4 (DHRS4)
8. 9-cis-Retinal + NAD + Water => 9-cis-Retinoic acid + NADH; catalysed by Retinal dehydrogenase 1 (ALDH1A1), Retinal dehydrogenase 2 (ALDH1A2)
9. B-Carotene + Oxygen => Retinal; catalysed by Beta,beta-carotene 15,15'-monooxygenase (BCO1)
10. Retinyl ester + Water => 11-cis-Retinol + Fatty Acid; catalysed by Retinoid isomerohydrolase (RPE65)
11. 4-Hydroxyretinoic acid => 4-oxo-Retinoic acid; catalysed by Cytochrome P450 26A1 (CYP26A1)
12. Vitamin A => 4-Oxoretinol; catalysed by Cytochrome P450 26A1 (CYP26A1)
13. Vitamin A + Reduced acceptor => All-trans-13,14-dihydroretinol + Acceptor; catalysed by All-trans-retinol 13,14-reductase (RETSAT)
14. all-trans-Retinoic acid => all-trans-18-Hydroxyretinoic acid; catalysed by Cytochrome P450 26A1 (CYP26A1)
15. all-trans-Retinoic acid => all-trans-5,6-Epoxyretinoic acid; catalysed by Cytochrome P450 (CYP2A6, CYP2A7, CYP2A13, CYP2B6, CYP3A7, CYP3A4, CYP3A5, CYP3A43)
16. Vitamin A + NAD + Water => all-trans-Retinoic acid + NADH; catalysed by Retinal dehydrogenase 1 (ALDH1A1), Retinal dehydrogenase 2 (ALDH1A2)
17. all-trans-Retinoic acid + Reduced acceptor => Retinoyl b-glucuronide + Acceptor; catalysed by UDP-glucuronosyltransferase 1-1 (DNAJB11, HSP90B1, HSPA5, HYOU1, PDIA2, PDIA4, PDIA6, PPIB, SDF2L1, UGT1A1, ERP29)
18. all-trans-Retinoic acid => 4-Hydroxyretinoic acid; catalysed by Cytochrome P450 26A1 (CYP26A1)
19. Vitamin A + PC(24:1(15Z)/15:0) => Retinyl ester + Glycerophosphocholine; catalysed by Lecithin retinol acyltransferase (LRAT)
20. Retinyl ester + DG(16:1(9Z)/22:0/0:0) => Vitamin A + TG(16:1(9Z)/22:0/16:1(9Z)); catalysed by Patatin-like phospholipase domain-containing protein 4 (PNPLA4)
21. Vitamin A + Acetyl-CoA => Retinyl ester + Coenzyme A; catalysed by Diacylglycerol O-acyltransferase 1 (DGAT1), Acyl-CoA wax alcohol acyltransferase 1 (AWAT1)
22. Vitamin A + NADP => Retinal + NADPH; catalysed by Retinol dehydrogenase 11 (RDH11)

Proteins:
Alcohol dehydrogenase 1A (ADH1A, P07327); Retinol dehydrogenase 12 (RDH12, Q96NR8); Dehydrogenase/reductase SDR family member 4 (DHRS4, Q9BTZ2); Retinol dehydrogenase 16 (RDH16, O75452); Retinol dehydrogenase 8 (RDH8, Q9NYR8); Short-chain dehydrogenase/reductase 3 (DHRS3, O75911); Dehydrogenase/reductase SDR family member 9 (DHRS9, Q9BPW9); Retinol dehydrogenase 11 (RDH11, Q8TC12); Lecithin retinol acyltransferase (LRAT, O95237); Acyl-CoA wax alcohol acyltransferase 1 (AWAT1, Q58HT5); Diacylglycerol O-acyltransferase 1 (DGAT1, O75907); Retinoid isomerohydrolase (RPE65, Q16518); Patatin-like phospholipase domain-containing protein 4 (PNPLA4, P41247); Beta,beta-carotene 15,15'-monooxygenase (BCO1, Q9HAY6); Retinal dehydrogenase 1 (ALDH1A1, P00352); Retinal dehydrogenase 2 (ALDH1A2, O94788); Cytochrome P450 26A1 (CYP26A1, O43174); All-trans-retinol 13,14-reductase (RETSAT, Q6NUM9); UDP-glucuronosyltransferase 1-1 (UGT1A1, P22309); Rhodopsin (RHO, P08100); Cytochrome P450

Genes in the diagram:
DNAJB11, HSP90B1, HSPA5, HYOU1, PDIA2, PDIA4, PDIA6, PPIB, SDF2L1, ERP29, CYP2A6, CYP2A7, CYP2A13, CYP2B6, CYP3A7, CYP3A4, CYP3A5, CYP3A43

Compounds and other labels in the diagram:
11-cis-Retinaldehyde; 11-cis-Retinol; 4-Hydroxyretinoic acid; 4-oxo-Retinoic acid; 4-Oxoretinol; 9-cis-Retinal; 9-cis-Retinoic acid; 9-cis-Retinol; Acceptor; Acetyl-CoA; All-trans-13,14-dihydroretinol; all-trans-18-Hydroxyretinoic acid; all-trans-5,6-Epoxyretinoic acid; all-trans-Retinoic acid; B-Carotene; Bathorodopsin; Coenzyme A; DG(16:1(9Z)/22:0/0:0); Fatty acid; Glycerophosphocholine; iodopsin; Lumirodopsin; Metarodopsin; NAD; NADH; NADP; NADPH; Oxygen; PC(24:1(15Z)/15:0); Reduced acceptor; Retinal; Retinol; Retinoyl b-glucuronide; Retinyl ester; Retinyl palmitate; Rhodopsin; TG(16:1(9Z)/22:0/16:1(9Z)); Vitamin A; Water

References:
PMID 1293390, PMID 5453458, PMID 18806089, PMID 1654334, PMID 447713, PMID 24962881, PMID 27830502, PMID 1924551, PMID 29567832, PMID 15355969, PMID 3013304, PMID 2935875, PMID 2920825, PMID 19686838, PMID 15322982, PMID 14702039, PMID 22227495, PMID 10333503, PMID 15473316